Target: ADGRL4
Organism: Homo sapiens
Evidence: text mining, prediction, high-throughput screens or automatic expansion of pathway diagrams; not curated as such by hand
Identifier: Q9HBW9
Protein name: Adhesion G protein-coupled receptor L4

Text-mined or predicted regulation:
- TAL1 (T-cell acute lymphocytic leukemia protein 1) regulates transcription of ADGRL4 [ARACNe-GTEx, PAZAR, DoRothEA confidence D; PMID 21795385]
- TP53 (Cellular tumor antigen p53) regulates transcription of ADGRL4 [PAZAR, DoRothEA confidence D; PMID 21394211]
- Transcription factors without a cited paper, each regulates transcription of ADGRL4: CTCF, ESR1, FOXA1, GATA2, GATA3, MITF, RUNX1, SOX2, STAT1, VDR [PAZAR, DoRothEA confidence D]; HOXB13 [ReMap, DoRothEA confidence D]